Gut microbiome atlas model msp_0874, a genome-scale metabolic model of unclassified Oscillibacter (metagenomic species pangenome msp_0874): subsystems with one or two reactions
The model file names no subsystems; reactions are grouped by the subsystem or pathway that their identifiers have in BiGG, VMH, KEGG or MetaCyc, so a group may be only a fragment of its pathway.

1. Pyrophosphate phosphohydrolase, EC 3.6.1.1
   H2O + PPi → 2 Phosphate + 2 H+  (cytosol)
Subsystem: (aminomethyl)phosphonate degradation

1. pyruvate:NAD+ 2-oxidoreductase (CoA-acetylating), EC 1.2.4.1, 1.8.1.4, 2.3.1.12, 1.2.1.51
   NAD + CoA + Pyruvate → NADH + CO2 + Acetyl-CoA  (cytosol)
Subsystem: pyruvate fermentation to acetate and lactate I

1. Acetyl-CoA:orthophosphate acetyltransferase, EC 2.3.1.8
   Phosphate + Acetyl-CoA + H+ ⇌ CoA + Acetylphosphate  (cytosol)
2. ATP:acetate phosphotransferase, EC 2.7.2.1, 2.7.2.15
   ADP + Acetylphosphate → ATP + Acetate + H+  (cytosol)
Subsystem: Taurine and hypotaurine metabolism

1. L-threo-3-Methylaspartate carboxy-aminomethylmutase, EC 5.4.99.1
   L-threo-3-Methylaspartate ⇌ L-Glutamate  (cytosol)
2. Succinyl-CoA:citramalate CoA-transferase, EC 2.8.3.7
   Succinyl-CoA + Itaconate ⇌ Succinate + Itaconyl-CoA  (cytosol)
Subsystem: C5-Branched dibasic acid metabolism

1. Superoxide:superoxide oxidoreductase, EC 1.15.1.1
   2 O2- → O2 + H2O2  (cytosol)
Subsystem: superoxide radicals degradation

1. L-Alanine racemase, EC 5.1.1.1
   L-Alanine ⇌ D-Alanine  (cytosol)
2. D-AlanineD-Alanine ligase (ADP-forming), EC 6.3.2.4
   ATP + 2 D-Alanine → ADP + Phosphate + H+ + Ala-Ala  (cytosol)
Subsystem: D-Alanine metabolism

1. 3'-Phospho-5'-adenylyl sulfate 3'(2')-phosphohydrolase, EC 3.1.3.7
   H2O + 3-phosphoadenylylsulfate → Phosphate + H+ + APS  (cytosol)
2. Sulfur:oxygen oxidoreductase, EC 1.13.11.18
   H2O + O2 + S → H+ + Sulfite  (cytosol)
Subsystem: Sulfur metabolism

1. D-Glucose:D-fructose oxidoreductase, EC 1.1.99.28
   D-Glucose + D-Fructose → Gluconolactone + Sorbitol  (cytosol)
Subsystem: sorbitol biosynthesis II

1. (S)-3-Hydroxy-3-methylglutaryl-CoA acetoacetate-lyase, EC 4.1.3.4
   HMG-CoA ⇌ Acetyl-CoA + Acetoacetate  (cytosol)
Subsystem: Synthesis and degradation of ketone bodies

1. UDP galactose:undecaprenyl-phosphate galactose phosphotransferase, EC 2.7.8.6
   UDP-galactose + Undecaprenylphosphate ⇌ UMP + alpha-D-Galactosyl-diphosphoundecaprenol  (cytosol)
Subsystem: succinoglycan biosynthesis

1. ATP:D-xylulose 5-phosphotransferase, EC 2.7.1.17
   ATP + D-Lyxulose → ADP + D-Xylulose5-phosphate  (cytosol)
2. beta-D-Glucuronoside glucuronosohydrolase, EC 3.2.1.31
   H2O + Glucuronide → Alcohol + Glucuronate  (cytosol)
Subsystem: Pentose and glucuronate interconversions

1. D-Gluconate:NAD+ 5-oxidoreductase, EC 1.1.1.69
   NADH + H+ + 5-Dehydrogluconate → NAD + GLCN  (cytosol)
2. D-Gluconate:NADP+ 5-oxidoreductase, EC 1.1.1.69
   NADPH + H+ + 5-Dehydrogluconate → NADP + GLCN  (cytosol)
Subsystem: L-idonate degradation

1. ATP:Sedoheptulose 7-phosphate 1-phosphotransferase, EC 2.7.1.11
   ATP + Sedoheptulose7-phosphate → ADP + Sedoheptulose 1,7-bisphosphate  (cytosol)
Subsystem: sedoheptulose bisphosphate bypass

1. L-Aspartate-4-semialdehyde hydro-lyase (adding pyruvate and, EC 4.2.1.52
   Pyruvate + L-Aspartate4-semialdehyde → 2 H2O + H+ + Dihydrodipicolinate  (cytosol)
Subsystem: L-lysine biosynthesis I

1. dTDP-4-amino-4,6-dideoxy-D-glucose:2-oxoglutarate aminotransferase, EC 2.6.1.33
   2-Oxoglutarate + dTDP-4-amino-4,6-dideoxy-D-glucose → L-Glutamate + dTDP-4-oxo-6-deoxy-D-glucose  (cytosol)
Subsystem: Polyketide sugar unit biosynthesis

1. Hg:NADP+ oxidoreductase, EC 1.16.1.1
   NADP + Hg → NADPH + H+ + Hg2+  (cytosol)
Subsystem: phenylmercury acetate degradation

1. 3-Hydroxypropionyl-CoA hydro-lyase, EC 4.2.1.17
   3-Hydroxypropanoyl-CoA ⇌ H2O + Acrylyl-CoA  (cytosol)
Subsystem: beta-Alanine metabolism

1. 7,8-Diaminononanoate:carbon-dioxide cyclo-ligase, EC 6.3.3.3
   ATP + CO2 + 7-8-Diaminononanoate → ADP + Phosphate + 3 H+ + Dethiobiotin  (cytosol)
2. 6-Carboxyhexanoyl-CoA:L-alanine C-carboxyhexanoyltransferase, EC 2.3.1.47
   L-Alanine + H+ + Pimeloyl-CoA → CoA + CO2 + 8-Amino-7-oxononanoate  (cytosol)
Subsystem: Biotin metabolism

1. O3-Acetyl-L-serine acetate-lyase (adding hydrogen sulfide), EC 2.5.1.47
   O-Acetyl-L-serine + Selenide ⇌ Acetate + H+ + Selenocysteine  (cytosol)
Subsystem: superpathway of seleno-compound metabolism

1. epsilon-Caprolactone lactonohydrolase, EC 3.1.1.17
   H2O + 2-Oxepanone → H+ + 6-Hydroxyhexanoate  (cytosol)
Subsystem: Caprolactam degradation

1. D-threo-2,4-diaminopentanoate:NADP+ oxidoreductase(phosphorylating), EC 1.2.1.12, 1.4.1.12
   H2O + NADP + 2,4-Diaminopentanoate ⇌ NADPH + NH3 + H+ + 2-Amino-4-oxopentanoate  (cytosol)
Subsystem: D-Arginine and D-ornithine metabolism

1. dTDP-4-amino-4,6-dideoxy-D-galactose:2-oxoglutarate aminotransferase, EC 2.6.1.59, 2.6.1.33
   2-Oxoglutarate + dTDP-4-amino-4,6-dideoxy-D-galactose → L-Glutamate + dTDP-4-oxo-6-deoxy-D-glucose  (cytosol)
Subsystem: enterobacterial common antigen biosynthesis

1. UDP-3-O-acetylglucosamine deacetylase, EC 3.5.1.-
   H2O + UDP-3-O-(beta-hydroxymyristoyl)-N-acetylglucosamine → Acetate + UDP-3-O-(beta-hydroxymyristoyl)-D-glucosamine  (cytosol)
2. UDP-2,3-bis(3-hydroxytetradecanoyl)-beta-D-glucosamine:2,3-bis-(3-, EC 2.4.1.182
   UDP-2,3-bis(3-hydroxytetradecanoyl)glucosamine + Lipid X ⇌ UDP + Lipid A disaccharide  (cytosol)
Subsystem: Lipopolysaccharide biosynthesis

1. 3-Ketolactose galactohydrolase, EC 3.2.1.23
   H2O + 3-Ketolactose → beta-D-Glucose + 3-Keto-beta-D-galactose  (cytosol)
Subsystem: lactose degradation II

1. beta-D-Glucosyl-2-coumarinate glucohydrolase, EC 3.2.1.21
   H2O + beta-D-Glucosyl-2-coumarinate → D-Glucose + 2-Coumarinate  (cytosol)
Subsystem: Phenylpropanoid biosynthesis

1. Chloroacetic acid halidohydrolase, EC 3.8.1.2, 3.8.1.3
   H2O + Chloroacetic acid ⇌ H+ + Cl- + Glycolate  (cytosol)
Subsystem: Chlorocyclohexane and chlorobenzene degradation

1. AMID5, EC 3.5.1.4
   H2O + Acrylamide → NH3 + Acrylate  (cytosol)
2. phenylacetonitrile aminohydrolase, EC 3.5.5.1
   NH3 + PACT → 2 H2O + H+ + Benzyl cyanide  (cytosol)
Subsystem: Styrene degradation

1. 4-(Ethylamino)-2-hydroxy-6-(isopropylamino)-1,3,5-triazine, EC 3.5.99.3
   Ethylamine + N-Isopropylammelide → H2O + H+ + Hydroxyatrazine  (cytosol)
2. 4-(ethylamino)-2-hydroxy-6-(isopropylamino)-1,3,5-triazine, EC 3.5.99.3
   H2O + 2-Chloro-4-hydroxy-6-amino-1,3,5-triazine ⇌ H+ + Cl- + Ammelide  (cytosol)
Subsystem: Atrazine degradation

1. UDP-N-acetyl-D-mannosamine:N-acetyl-beta-D-, EC 2.4.1.187
   UDP-N-acetyl-D-mannosamine + Undecaprenyl diphospho N-acetyl-glucosamine ⇌ UDP + N-Acetyl-beta-D-mannosaminyl-1,4-N-acetyl-D- glucosaminyldiphosphoundecaprenol  (cytosol)
Subsystem: poly(ribitol phosphate) wall teichoic acid biosynthesis I (B. subtilis)

1. (S)-3-Hydroxybutanoyl-CoA:NADP+ oxidoreductase, EC 1.1.1.157
   NADPH + H+ + Acetoacetyl-CoA → NADP + 3-Hydroxybutanoyl-CoA  (cytosol)
Subsystem: acetyl-CoA fermentation to butanoate II

1. FMNH2:NAD+ oxidoreductase, EC 1.5.1.29
   NADH + FMN + H+ → NAD + FMNH2  (cytosol)
2. FMNH2:NADP+ oxidoreductase, EC 1.5.1.29
   NADPH + FMN + H+ → NADP + FMNH2  (cytosol)
Subsystem: Butirosin and neomycin biosynthesis

1. sedoheptulose-7-phosphate:D-glyceraldehyde-3-phosphate, EC 2.2.1.1
   ribose-5-phosphate + Aminofructose 6-phosphate → Sedoheptulose7-phosphate + Iminoerythrose 4-phosphate  (cytosol)
Subsystem: Biosynthesis of ansamycins

1. rxn04482
   FMN + (S)-4-Hydroxymandelate → FMNH2 + 4-Hydroxybenzoylformate  (cytosol)
Subsystem: Biosynthesis of vancomycin group antibiotics

1. alcohol:NAD+ oxidoreductase, EC 1.1.1.1
   NADH + H+ + 1-Naphthaldehyde → NAD + 1-Naphthalenemethanol  (cytosol)
2. alcohol:NAD+ oxidoreductase, EC 1.1.1.1
   NADH + H+ + 2-Naphthaldehyde → NAD + (2-Naphthyl)methanol  (cytosol)
Subsystem: Naphthalene degradation

1. S-adenosyl-L-methionine:sarcosine N-methyltransferase, EC 2.1.1.156, 2.1.1.157
   S-Adenosyl-L-methionine + Sarcosine → S-Adenosyl-homocysteine + H+ + Dimethylglycine  (cytosol)
2. S-adenosyl-L-methionine:N,N-dimethylglycine N-methyltransferase, EC 2.1.1.157
   S-Adenosyl-homocysteine + H+ + BET → S-Adenosyl-L-methionine + Dimethylglycine  (cytosol)
Subsystem: glycine betaine biosynthesis IV (from glycine)

1. fatty-acid--CoA ligase (tetradecanoate), EC 6.2.1.3
   ATP + CoA + H+ + Myristic acid → PPi + AMP + Myristoyl-CoA  (cytosol)
Subsystem: long-chain fatty acid activation

1. GDPmannose:dolichyl-phosphate O-beta-D-mannosyltransferase, EC 2.4.1.83
   GDP-mannose + Dolichyl phosphate ⇌ GDP + Dolichyl phosphate D-mannose  (cytosol)
Subsystem: N-Glycan biosynthesis

1. S-(5-deoxy-D-ribos-5-yl)-L-homocysteine homocysteine-lyase, EC 4.4.1.21
   S-Ribosylhomocysteine → Homocysteine + 4-5-dihydroxy-2-3-pentanedione  (cytosol)
Subsystem: S-adenosyl-L-methionine cycle I

1. N-Acetyl-D-galactosaminyl-(N-acetylneuraminyl)-D-galactosyl-D-, EC 3.2.1.52
   H2O + GM2 → N-Acetyl-D-chondrosamine + GM3  (cytosol)
Subsystem: Glycosphingolipid biosynthesis - ganglio series

1. rxn07456, EC 6.3.5.5
   2 ATP + NH3 + H2CO3 → 2 ADP + Phosphate + H+ + Carbamoylphosphate  (cytosol)
Subsystem: UREA CYCLE

1. rxn07489, EC 3.1.3.-
   H2O + L-Galactose 1-phosphate → Phosphate + H+ + L-Galactose  (cytosol)
2. L-ascorbate 6-phosphate lactonase, EC 3.1.1.-
   H2O + L-Ascorbate 6-phosphate → 3-keto-L-gulonate-6-phosphate  (cytosol)
Subsystem: Ascorbate and aldarate metabolism

1. (E)-cinnamoyl-CoA:(R)-phenyllactate CoA-transferase, EC 2.8.3.17
   PLCT + (E)-Cinnamoyl-CoA ⇌ (E)-Cinnamate + (R)-Phenyllactyl-CoA  (cytosol)
Subsystem: Tropane, piperidine and pyridine alkaloid biosynthesis

1. 3-hydroxy-5-methylhex-4-enoyl-CoA hydro-lyase, EC 4.2.1.17
   H2O + (2E)-5-Methylhexa-2,4-dienoyl-CoA → 3-Hydroxy-5-methylhex-4-enoyl-CoA  (cytosol)
2. 3-hydroxy-5-methylhex-4-enoyl-CoA:NAD+ oxidoreductase, EC 1.1.1.35
   NADH + H+ + 5-Methyl-3-oxo-4-hexenoyl-CoA → NAD + 3-Hydroxy-5-methylhex-4-enoyl-CoA  (cytosol)
Subsystem: Geraniol degradation

1. 2-Oxogluterate dehydrogenase, EC 1.2.4.2, 1.8.1.4, 2.3.1.61
   NAD + CoA + 2-Oxoglutarate → NADH + CO2 + Succinyl-CoA  (cytosol)
Subsystem: superpathway of cytosolic glycolysis (plants), pyruvate dehydrogenase and TCA cycle

1. fatty-acyl-ACP hydrolase, EC 3.1.2.14
   H2O + Palmitoyl-ACP → H+ + Palmitate + ACP  (cytosol)
Subsystem: superpathway of fatty acid biosynthesis II (plant)

1. ketol-acid reductoisomerase (2-Acetolactate), EC 1.1.1.86
   NADPH + H+ + 2-Aceto-2-hydroxybutanoate → NADP + 2,3-Dihydroxy-3-methylvalerate  (cytosol)
Subsystem: superpathway of branched chain amino acid biosynthesis

1. stearoyl-glycerol-3-phosphate O-acyltransferase, EC 2.3.1.15
   Glycerol-3-phosphate + strcoa → CoA + 1-octadecanoyl-sn-glycerol 3-phosphate  (cytosol)
Subsystem: superpathway of phospholipid biosynthesis I (bacteria)

1. rxn11510, EC 2.7.1.-
   ATP + fructoselysine → ADP + Fructoselysine 6-phosphate  (cytosol)
Subsystem: fructoselysine and psicoselysine degradation

1. beta-D-glucuronoside glucuronosohydrolase, EC 3.2.1.31
   H2O + Luteolin 7-O-[beta-D-glucuronosyl-(1->2)-beta-D-glucuronide]-4'-O-beta-D- glucuronide → Glucuronate + Luteolin 7-O-beta-D-diglucuronide  (cytosol)
Subsystem: Flavone and flavonol biosynthesis

1. retinol: NADP+ oxidoreductase, EC 1.1.1.-, 1.1.1.300
   NADPH + H+ + Retinal → NADP + Retinol  (cytosol)
Subsystem: Retinol metabolism

1. Monoethylglycinexylidide amidohydrolase, EC 3.1.1.1
   H2O + Monoethylglycinexylidide ⇌ H+ + 2,6-DMA + N-Ethylglycine  (cytosol)
Subsystem: Drug metabolism - cytochrome P450

1. S-sulfanylglutathione:oxygen oxidoreductase, EC 1.13.11.18
   H2O + O2 + S-Sulfanylglutathione → GSH + Sulfite  (cytosol)
Subsystem: sulfide oxidation III (persulfide dioxygenase)

1. trans-3-Chloro-2-propene-1-ol:NAD+ oxidoreductase, EC 1.1.1.1
   NAD + trans-3-Chloro-2-propene-1-ol ⇌ NADH + H+ + 3-Chloroallyl aldehyde  (cytosol)
2. cis-3-Chloro-2-propene-1-ol:NAD+ oxidoreductase, EC 1.1.1.1
   NAD + cis-3-Chloro-2-propene-1-ol ⇌ NADH + H+ + cis-3-Chloroallyl aldehyde  (cytosol)
Subsystem: Chloroalkane and chloroalkene degradation

1. ATP synthase (four protons for one ATP) (periplasm), EC 3.6.3.14, 7.1.2.2
   ADP [cytosol] + Phosphate [cytosol] + 4 H+ [extracellularC] → H2O [cytosol] + ATP [cytosol] + 3 H+ [cytosol]
Subsystem: ATP biosynthesis

1. 4-Methyl-2-oxopentanoate:NAD+ oxidoreductase, EC 1.2.1.25
   ADP + Phosphate + Isovaleryl-CoA → ATP + CoA + Isovaleric acid  (cytosol)
Subsystem: L-leucine degradation I